Migut.B00888 targets
Mimulus guttatus, PlantRegMap

Method: promoter scan with the factor's binding motif, no further support

Genes with the motif in their promoter (957):
Migut.N00084, Migut.N02181, Migut.B01010, Migut.N02638, Migut.H00839, Migut.H00938, Migut.M00227, Migut.K00742, Migut.K01030, Migut.H01114, Migut.D01882, Migut.L00507, Migut.E00430, Migut.M01008, Migut.A00199, Migut.O00196, Migut.J00589, Migut.D02133, Migut.N02007, Migut.L01477, Migut.L00485, Migut.M01148, Migut.L01168, Migut.F01045, Migut.D02378,
Migut.E00051, Migut.A00600, Migut.A00132, Migut.N00263, Migut.J00798, Migut.K00967, Migut.F00136, Migut.D00347, Migut.F00259, Migut.O00853, Migut.N02736, Migut.H00081, Migut.B01363, Migut.L01686, Migut.M00854, Migut.A00561, Migut.I00961, Migut.F01706, Migut.J00411, Migut.B01077, Migut.N00523, Migut.L01182, Migut.N01555, Migut.G00079, Migut.C00776,
Migut.J01584, Migut.I01084, Migut.C00676, Migut.F01767, Migut.H00097, Migut.F00733, Migut.H02474, Migut.N02163, Migut.J00128, Migut.B01003, Migut.L01444, Migut.L01902, Migut.F00730, Migut.N01269, Migut.H02313, Migut.J01457, Migut.B01332, Migut.M01567, Migut.H02156, Migut.A00268, Migut.D00399, Migut.K00182, Migut.B00881, Migut.N03196, Migut.M00328,
Migut.N02841, Migut.I00881, Migut.C00920, Migut.L00680, Migut.I01196, Migut.G01175, Migut.A00544, Migut.H01142, Migut.M00765, Migut.N00701, Migut.H00070, Migut.G00056, Migut.D02518, Migut.I00418, Migut.L01745, Migut.N01501, Migut.N00480, Migut.L00094, Migut.H01799, Migut.A00908, Migut.F01015, Migut.I00012, Migut.K00348, Migut.J01836, Migut.I00579,
Migut.N02975, Migut.D00953, Migut.E00284, Migut.J00824, Migut.K00454, Migut.B00684, Migut.B00435, Migut.H01552, Migut.B01403, Migut.K00393, Migut.J01025, Migut.M01222, Migut.N01756, Migut.N01627, Migut.E01142, Migut.M00079, Migut.M01586, Migut.D01999, Migut.C00439, Migut.E00438, Migut.M00144, Migut.F00301, Migut.L00712, Migut.L01645, Migut.C01016,
Migut.G00357, Migut.N00720, Migut.I00596, Migut.M00033, Migut.B00680, Migut.J00773, Migut.K00526, Migut.M00958, Migut.M00877, Migut.K00398, Migut.J00272, Migut.N01609, Migut.F00337, Migut.E00453, Migut.E01768, Migut.D00638, Migut.N02952, Migut.M01257, Migut.F00343, Migut.C01151, Migut.I01133, Migut.F00568, Migut.N02285, Migut.M01892, Migut.N00976,
Migut.F01211, Migut.L01248, Migut.D01741, Migut.F01710, Migut.F00434, Migut.I01179, Migut.F00139, Migut.C01214, Migut.N00478, Migut.F01454, Migut.F02101, Migut.D00431, Migut.F01323, Migut.F01481, Migut.M01593, Migut.M01620, Migut.D00798, Migut.K00957, Migut.M00236, Migut.N01429, Migut.M01297, Migut.J00580, Migut.C00147, Migut.M01128, Migut.K01291,
Migut.H00185, Migut.B00357, Migut.B00285, Migut.C00828, Migut.D01893, Migut.N01751, Migut.N02317, Migut.L01303, Migut.E00004, Migut.B01556, Migut.H00023, Migut.L00794, Migut.K00906, Migut.F00906, Migut.K01264, Migut.L01510, Migut.M01630, Migut.K00506, Migut.N02293, Migut.M01517, Migut.N01796, Migut.B01345, Migut.L01563, Migut.J00374, Migut.H00345,
Migut.K00960, Migut.N00500, Migut.B00469, Migut.I00214, Migut.F01936, Migut.N01350, Migut.M01090, Migut.B00733, Migut.K00513, Migut.M01028, Migut.E00931, Migut.A00443, Migut.M01468, Migut.N01435, Migut.B01094, Migut.A00082, Migut.H01495, Migut.H00227, Migut.F01136, Migut.H00910, Migut.L01977, Migut.D02517, Migut.O00106, Migut.H02087, Migut.I00577,
Migut.K00449, Migut.D01500, Migut.H01340, Migut.L00528, Migut.J00362, Migut.C01023, Migut.G00433, Migut.O00606, Migut.A01067, Migut.O00627, Migut.M00516, Migut.N03041, Migut.G00629, Migut.K00767, Migut.I00598, Migut.G00157, Migut.D01559, Migut.L00867, Migut.H00448, Migut.H00917, Migut.J00490, Migut.E01750, Migut.N02917, Migut.K00213, Migut.N01636,
Migut.D01123, Migut.N01787, Migut.K00422, Migut.L01658, Migut.I00710, Migut.H01592, Migut.H00449, Migut.L01859, Migut.B01670, Migut.H01255, Migut.H00573, Migut.C00410, Migut.K00356, Migut.B00963, Migut.H00217, Migut.H01472, Migut.F01800, Migut.L01526, Migut.N02282, Migut.L01014, Migut.E00261, Migut.D00098, Migut.B00451, Migut.N02902, Migut.M00447,
Migut.F01199, Migut.E00580, Migut.K00709, Migut.F01081, Migut.D00608, Migut.C01310, Migut.N02757, Migut.O00222, Migut.H01693, Migut.J00579, Migut.B00591, Migut.M01614, Migut.I00461, Migut.K01345, Migut.B00659, Migut.J01500, Migut.G00062, Migut.H00376, Migut.I00900, Migut.L00638, Migut.M00599, Migut.H00755, Migut.M00896, Migut.A00356, Migut.H01131,
Migut.L00442, Migut.O00689, Migut.I00339, Migut.B01895, Migut.K00772, Migut.O00195, Migut.A00717, Migut.O00367, Migut.D00842, Migut.C01015, Migut.H00127, Migut.E01259, Migut.N02316, Migut.G00618, Migut.N02326, Migut.J00727, Migut.M00092, Migut.E01013, Migut.H01161, Migut.B00407, Migut.M01151, Migut.D00109, Migut.M02000, Migut.O00168, Migut.F00672,
Migut.H00664, Migut.N00324, Migut.N00542, Migut.K00167, Migut.C00066, Migut.M00003, Migut.A00911, Migut.F01436, Migut.H00892, Migut.I00521, Migut.H01330, Migut.J01660, Migut.A00620, Migut.M00643, Migut.H00242, Migut.I01195, Migut.A00950, Migut.F00577, Migut.F00884, Migut.G01330, Migut.O00197, Migut.N02588, Migut.H00724, Migut.L01684, Migut.D01069,
Migut.H01540, Migut.H00471, Migut.K01148, Migut.D02240, Migut.H01382, Migut.L01632, Migut.D00211, Migut.A00762, Migut.G00758, Migut.M00466, Migut.D01590, Migut.K00908, Migut.C00854, Migut.H02365, Migut.F02100, Migut.N01775, Migut.L01767, Migut.M01722, Migut.M00472, Migut.F01925, Migut.A00901, Migut.L00755, Migut.I00949, Migut.O00750, Migut.H00617,
Migut.A00489, Migut.D00756, Migut.L00696, Migut.D00945, Migut.K01235, Migut.O00175, Migut.G00118, Migut.E00173, Migut.A00396, Migut.E00325, Migut.B01126, Migut.L01905, Migut.L01606, Migut.C00549, Migut.L01778, Migut.M01482, Migut.K00532, Migut.M01594, Migut.H00177, Migut.K00263, Migut.D00105, Migut.K00762, Migut.D01849, Migut.L01650, Migut.L01549,
Migut.B00758, Migut.K00536, Migut.D00682, Migut.D00049, Migut.O00326, Migut.N02785, Migut.B00610, Migut.D02036, Migut.K00962, Migut.N01599, Migut.A01021, Migut.K00580, Migut.M01399, Migut.O00888, Migut.N02507, Migut.J00546, Migut.N02477, Migut.B00770, Migut.J00406, Migut.H00476, Migut.B01918, Migut.C01202, Migut.L00047, Migut.L00211, Migut.G00719,
Migut.I01180, Migut.A01235, Migut.D01697, Migut.I00956, Migut.F01390, Migut.F00617, Migut.A00065, Migut.I00158, Migut.L01298, Migut.B01496, Migut.K01314, Migut.H00734, Migut.G00112, Migut.M01438, Migut.N01579, Migut.B00925, Migut.L00335, Migut.D01637, Migut.M00336, Migut.N01874, Migut.B01914, Migut.F01708, Migut.A00494, Migut.E01763, Migut.N01331,
Migut.E00309, Migut.B00551, Migut.D02555, Migut.M00434, Migut.A00558, Migut.N02525, Migut.L01523, Migut.D00072, Migut.O00461, Migut.G00620, Migut.A00126, Migut.I00463, Migut.D00080, Migut.J00162, Migut.C00003, Migut.N01818, Migut.C00925, Migut.H00899, Migut.D02247, Migut.G00966, Migut.G00103, Migut.J00902, Migut.M01749, Migut.H01635, Migut.N01319,
Migut.J01536, Migut.C00399, Migut.B00240, Migut.C00852, Migut.C00473, Migut.F00809, Migut.E00711, Migut.L00544, Migut.B01479, Migut.L01265, Migut.F00754, Migut.F01808, Migut.F00489, Migut.K01270, Migut.N01892, Migut.G00437, Migut.H01585, Migut.H01017, Migut.J01603, Migut.D00489, Migut.F01731, Migut.F01398, Migut.N00353, Migut.M01767, Migut.L01696,
Migut.C00749, Migut.L01572, Migut.I00404, Migut.A00832, Migut.N02824, Migut.L00317, Migut.G00414, Migut.I00987, Migut.K00267, Migut.M00989, Migut.I00602, Migut.M01786, Migut.H01914, Migut.N02731, Migut.L00027, Migut.C00741, Migut.L01462, Migut.M01842, Migut.D00543, Migut.M01702, Migut.J00113, Migut.N02463, Migut.O00781, Migut.D01276, Migut.B00230,
Migut.B01297, Migut.D01043, Migut.K01329, Migut.K00574, Migut.I00903, Migut.J00866, Migut.L01451, Migut.D00853, Migut.H01856, Migut.M00454, Migut.I00648, Migut.L01427, Migut.H00576, Migut.I01000, Migut.N00827, Migut.H00653, Migut.H01596, Migut.D02575, Migut.A00827, Migut.B00073, Migut.O00260, Migut.H01884, Migut.K01425, Migut.D02183, Migut.L01715,
Migut.N00336, Migut.L00685, Migut.I00533, Migut.I01080, Migut.B01690, Migut.K01082, Migut.D02024, Migut.H00939, Migut.H01968, Migut.D01458, Migut.L01585, Migut.J00274, Migut.M01147, Migut.H00250, Migut.N03239, Migut.I00113, Migut.M00416, Migut.L00836, Migut.O00163, Migut.F01391, Migut.B00569, Migut.F00230, Migut.C00380, Migut.N02273, Migut.D00265,
Migut.E01237, Migut.N01466, Migut.E01497, Migut.J00273, Migut.D00266, Migut.B01320, Migut.F01749, Migut.A00572, Migut.N02808, Migut.E00052, Migut.B01186, Migut.O00252, Migut.A00317, Migut.N01330, Migut.G00199, Migut.M01389, Migut.B01341, Migut.F01067, Migut.N00285, Migut.D01238, Migut.L00420, Migut.N02605, Migut.K00429, Migut.J00358, Migut.N02915,
Migut.A00761, Migut.D00705, Migut.A00099, Migut.C01053, Migut.C01345, Migut.O00171, Migut.K01001, Migut.F01627, Migut.D00048, Migut.F01549, Migut.B00176, Migut.E00019, Migut.J00966, Migut.F00751, Migut.H02377, Migut.D00906, Migut.H00233, Migut.M01580, Migut.E01271, Migut.D01491, Migut.E01495, Migut.H01298, Migut.D02081, Migut.L01054, Migut.B00068,
Migut.M00431, Migut.B01545, Migut.N01385, Migut.F00296, Migut.L00311, Migut.C00004, Migut.N00452, Migut.A00476, Migut.E00750, Migut.L00058, Migut.A00233, Migut.B01916, Migut.C00454, Migut.L01659, Migut.F01399, Migut.A00586, Migut.L02014, Migut.H01925, Migut.I00584, Migut.H00706, Migut.F00529, Migut.H02188, Migut.L02038, Migut.A00595, Migut.F01375,
Migut.N01862, Migut.F00531, Migut.E01434, Migut.C01193, Migut.C00277, Migut.N01337, Migut.F01899, Migut.F02025, Migut.G00778, Migut.F01932, Migut.I00628, Migut.N00072, Migut.F00796, Migut.I00985, Migut.I00633, Migut.F00588, Migut.A00792, Migut.H01915, Migut.M01119, Migut.E01452, Migut.F00635, Migut.I01051, Migut.H02433, Migut.N01061, Migut.N01488,
Migut.M00127, Migut.F00038, Migut.D00421, Migut.N01030, Migut.N01352, Migut.M00293, Migut.H02410, Migut.N02916, Migut.F02003, Migut.J00359, Migut.B01274, Migut.J01054, Migut.C00575, Migut.N01915, Migut.K01023, Migut.B00183, Migut.I00554, Migut.C00989, Migut.L00304, Migut.M01481, Migut.F02068, Migut.H01018, Migut.A00043, Migut.M01773, Migut.F00299,
Migut.M00771, Migut.D00909, Migut.M00445, Migut.G00627, Migut.M01416, Migut.B01713, Migut.F00699, Migut.A00525, Migut.L00511, Migut.M01228, Migut.H00613, Migut.F00261, Migut.L01022, Migut.L01652, Migut.F00472, Migut.C00611, Migut.C01201, Migut.J00522, Migut.F01818, Migut.F00931, Migut.F00782, Migut.K00902, Migut.H02370, Migut.B01073, Migut.J00200,
Migut.G00660, Migut.H00646, Migut.N00143, Migut.H01899, Migut.H02230, Migut.N00009, Migut.H01103, Migut.H02485, Migut.F01245, Migut.N02818, Migut.H01969, Migut.F01196, Migut.N01753, Migut.L01561, Migut.A00100, Migut.O00533, Migut.K01110, Migut.M01751, Migut.H02373, Migut.N02845, Migut.M00786, Migut.N01942, Migut.H01218, Migut.C00737, Migut.D02519,
Migut.H02133, Migut.D00582, Migut.J01325, Migut.D02439, Migut.N01651, Migut.F01724, Migut.B01711, Migut.D00355, Migut.G00594, Migut.J01350, Migut.D02324, Migut.L00163, Migut.B00934, Migut.J00303, Migut.D00782, Migut.E01033, Migut.N02166, Migut.C00858, Migut.M01519, Migut.N00555, Migut.I00379, Migut.B00316, Migut.L01141, Migut.D00599, Migut.B00307,
Migut.L01965, Migut.M01312, Migut.M00301, Migut.A00578, Migut.N00011, Migut.O00125, Migut.C01311, Migut.D01927, Migut.D01063, Migut.C01157, Migut.H00548, Migut.F01771, Migut.K00997, Migut.J00913, Migut.N02696, Migut.J00619, Migut.O00200, Migut.F00668, Migut.I00627, Migut.E00791, Migut.L01247, Migut.J01763, Migut.M00758, Migut.H01738, Migut.G00314,
Migut.L01262, Migut.H01125, Migut.H00641, Migut.B01207, Migut.N00544, Migut.H02413, Migut.L00465, Migut.N01409, Migut.A00928, Migut.B01769, Migut.N00073, Migut.N02962, Migut.N02445, Migut.N01757, Migut.B01627, Migut.N01765, Migut.G01261, Migut.B00346, Migut.L01779, Migut.F01847, Migut.J00033, Migut.B01436, Migut.L00327, Migut.F01002, Migut.K00983,
Migut.B01550, Migut.D00766, Migut.A00488, Migut.N00939, Migut.N03352, Migut.H01273, Migut.D02455, Migut.M01509, Migut.G00060, Migut.K01005, Migut.C00330, Migut.K01407, Migut.N00333, Migut.B00213, Migut.C00821, Migut.D01690, Migut.L00188, Migut.J00951, Migut.M00569, Migut.M00159, Migut.N02576, Migut.D01742, Migut.C00702, Migut.M01743, Migut.D00683,
Migut.M01373, Migut.C01121, Migut.K01311, Migut.N01261, Migut.E01778, Migut.M00913, Migut.H01219, Migut.N03238, Migut.G00028, Migut.L01358, Migut.C00832, Migut.B00029, Migut.H01157, Migut.N01576, Migut.G00384, Migut.K00413, Migut.N03179, Migut.I01050, Migut.B01014, Migut.N03167, Migut.I00792, Migut.K00740, Migut.H00732, Migut.F01231, Migut.F01473,
Migut.L00410, Migut.H01605, Migut.C00455, Migut.H00383, Migut.J00032, Migut.E01093, Migut.N02781, Migut.D00660, Migut.H01262, Migut.C00954, Migut.H00842, Migut.N00757, Migut.L01459, Migut.H02048, Migut.C00681, Migut.B01904, Migut.C00133, Migut.E01672, Migut.L01983, Migut.H02064, Migut.E00879, Migut.C00668, Migut.O00300, Migut.A01179, Migut.H00373,
Migut.C01126, Migut.A00296, Migut.H02453, Migut.A00397, Migut.M01645, Migut.H01007, Migut.J00267, Migut.N00492, Migut.M00988, Migut.F01516, Migut.K00755, Migut.F01286, Migut.J00126, Migut.E00286, Migut.F01101, Migut.A00851, Migut.I00226, Migut.M01202, Migut.J01817, Migut.J00101, Migut.N02357, Migut.M01755, Migut.N01523, Migut.D00874, Migut.C00034,
Migut.K00958, Migut.K01044, Migut.G00343, Migut.I00957, Migut.I00401, Migut.E01622, Migut.N00538, Migut.F00720, Migut.M01703, Migut.E01295, Migut.K01047, Migut.G00158, Migut.G00388, Migut.N01445, Migut.F01930, Migut.L01620, Migut.I00787, Migut.F01891, Migut.F02036, Migut.B01901, Migut.J00787, Migut.N00154, Migut.N02082, Migut.H02400, Migut.D02340,
Migut.D02032, Migut.E00199, Migut.H00913, Migut.K00115, Migut.F01711, Migut.I01186, Migut.C01213
